Pyruvate fermentation to lactate in Streptococcus symci

Class: Fermentation. Proteins placed by automatic annotation (unreviewed entries).

Sub-pathway: (S)-lactate from pyruvate
Step 1 of 1: L-lactate dehydrogenase (EC 1.1.1.27). Genes: ldh (FJN11_05115, A0A501P8I7)
  (S)-lactate + NAD(+) = pyruvate + NADH + H(+) [RHEA:23444]
